Molybdopterin biosynthesis in Amborella trichopoda

Class: Cofactor biosynthesis. Proteins placed by automatic annotation (unreviewed entries).

Member: molybdopterin synthase (EC 2.8.1.12). Genes: AMTR_s00025p00208890 (W1PX86)
  2 [molybdopterin-synthase sulfur-carrier protein]-C-terminal-Gly-aminoethanethioate + cyclic pyranopterin phosphate + H2O = molybdopterin + 2 [molybdopterin-synthase sulfur-carrier protein]-C-terminal Gly-Gly + 2 H(+) [RHEA:26333]
Member: molybdopterin molybdotransferase (EC 2.10.1.1); molybdopterin adenylyltransferase (EC 2.7.7.75). Genes: AMTR_s00163p00018060 (W1PGB5)
  adenylyl-molybdopterin + molybdate = Mo-molybdopterin + AMP + H(+) [RHEA:35047]
  molybdopterin + ATP + H(+) = adenylyl-molybdopterin + diphosphate [RHEA:31331]
Member: molybdopterin-synthase adenylyltransferase (EC 2.7.7.80); molybdopterin synthase sulfurtransferase (EC 2.8.1.11). Genes: MOCS3 (AMTR_s00074p00069230, W1NQ46)
  [molybdopterin-synthase sulfur-carrier protein]-C-terminal Gly-Gly + ATP + H(+) = [molybdopterin-synthase sulfur-carrier protein]-C-terminal Gly-Gly-AMP + diphosphate [RHEA:43616]
  [molybdopterin-synthase sulfur-carrier protein]-C-terminal Gly-Gly-AMP + S-sulfanyl-L-cysteinyl-[cysteine desulfurase] + AH2 = [molybdopterin-synthase sulfur-carrier protein]-C-terminal-Gly-aminoethanethioate + L-cysteinyl-[cysteine desulfurase] + A + AMP + 2 H(+) [RHEA:48612]
Member: cyclic pyranopterin monophosphate synthase (EC 4.6.1.17). Genes: AMTR_s00021p00234080 (W1Q045)
  (8S)-3',8-cyclo-7,8-dihydroguanosine 5'-triphosphate = cyclic pyranopterin phosphate + diphosphate [RHEA:49580]
Member: cyclic pyranopterin monophosphate synthase (EC 4.6.1.17); GTP 3',8-cyclase (EC 4.1.99.22). Genes: AMTR_s00022p00170640 (W1PU38)
  (8S)-3',8-cyclo-7,8-dihydroguanosine 5'-triphosphate = cyclic pyranopterin phosphate + diphosphate [RHEA:49580]
  GTP + AH2 + S-adenosyl-L-methionine = (8S)-3',8-cyclo-7,8-dihydroguanosine 5'-triphosphate + 5'-deoxyadenosine + L-methionine + A + H(+) [RHEA:49576]
Other members. Genes: AMTR_s00069p00080060 (U5DD25), AMTR_s00099p00069580 (W1NWL0)
